Organism: Aegilops tauschii
Source: MapMan bin assignment (PLAZA 5.0)

Genes assigned to this bin (1):
- AET2Gv20254600

MapMan bin: Protein homeostasis > ubiquitin-proteasome system > ubiquitin-fold protein deconjugation > ubiquitin deconjugation > UBP deubiquitinase activities > deubiquitinase (UBP24)
Identifier: 19.2.3.1.1.9
Parent bin: Protein homeostasis > ubiquitin-proteasome system > ubiquitin-fold protein deconjugation > ubiquitin deconjugation > UBP deubiquitinase activities
